AGORA2 Clostridium clostridioforme 90A6: Starch and sucrose metabolism
Organism: Clostridium clostridioforme 90A6
25 reactions and 49 genes.

reaction | equation | compartment | EC | gene rule | PMID
2-Deoxy-D-glucose 6-phosphate phosphohydrolase | 2-Deoxy-D-glucose 6-phosphate + H2O <-> 2-deoxy-D-glucose + H+ + phosphate | cytosol | 3.1.3.68 | WP_002588212.1 | -
1,4-beta-D-Glucan glucohydrolase | cellobiose + H2O -> 2 D-glucose | cytosol | 3.2.1.21 | HMPREF1083_RS29150 | -
beta-glucosidase (methyl-alpha-D-glucoside) | H2O + alpha-Methyl-D-glucoside <-> D-glucose + methanol | cytosol | 3.2.1.21 | HMPREF1083_RS29150 | -
beta-glucosidase | H2O + beta-Methylglucoside <-> D-glucose + methanol | cytosol | 3.2.1.21 | HMPREF1083_RS29150 | -
Sucrose:sucrose 1F-beta-D-fructosyltransferase | 2 Sucrose <-> 1F-beta-D-Fructosylsucrose + D-glucose | cytosol | - | WP_002587628.1 or HMPREF1083_RS24050 | -
Maltodextrin glucosidase (dextrin) | Dextrin + 5 H2O -> 6 D-glucose | cytosol | 3.2.1.20 | WP_002584489.1 or HMPREF1083_RS07245 or HMPREF1083_RS07250 | -
beta-fructofuranosidase | H2O + Sucrose 6-phosphate -> D-Fructose + D-Glucose 6-phosphate | cytosol | 3.2.1.26 | HMPREF1083_RS24790 or HMPREF1083_RS16165 or HMPREF1083_RS15770 | -
glycogen synthase (ADPGlc) | ADP alpha-D-glucoside(2-) -> ADP + Glycogen + H+ | cytosol | 2.4.1.21 | HMPREF1083_RS08500 | -
glycogen phosphorylase | Glycogen + phosphate -> D-Glucose 1-phosphate | cytosol | - | HMPREF1083_RS14795 | -
3 phospho D glyceroyl phosphate alpha D glucose 1 phosphate 6 phosphotransferase | 3-Phospho-D-glyceroyl phosphate + D-Glucose 1-phosphate -> 3-Phospho-D-glycerate + Alpha-D-Glucose 1,6-bisphosphate | cytosol | - | WP_002587504.1 or WP_002588427.1 or WP_002587782.1 or WP_002584486.1 or WP_002586076.1 or HMPREF1083_RS07235 or HMPREF1083_RS24880 or HMPREF1083_RS23165 or HMPREF1083_RS28480 or HMPREF1083_RS03455 or HMPREF1083_RS23405 or WP_002583753.1 or WP_002587469.1 or HMPREF1083_RS03425 or WP_002583759.1 | -
Glucose-1-phosphate cytidylyltransferase (EC 2.7.7.33) | CTP + D-Glucose 1-phosphate + H+ <-> CDPglucose + Diphosphate | cytosol | 2.7.7.33 | WP_002585801.1 or HMPREF1083_RS14325 | -
D Glucose 1 phosphate D glucose 1 phosphate 6 phosphotransferase irreversible | 2 D-Glucose 1-phosphate + H+ -> Alpha-D-Glucose 1,6-bisphosphate + D-glucose | cytosol | - | WP_002564686.1 | -
Isomaltose 6-alpha-D-glucanohydrolase | H2O + Isomaltose, Brachiose -> 2 D-glucose | cytosol | 3.2.1.10 | HMPREF1083_RS07250 or HMPREF1083_RS07245 or WP_002584489.1 | -
trehalose-6-phosphate hydrolase | H2O + alpha,alpha-Trehalose 6-phosphate -> D-Glucose 6-phosphate + D-glucose | cytosol | 3.2.1.93 | HMPREF1083_RS14085 | -
Alpha, Alpha-Trehalase | H2O + Trehalose -> 2 D-glucose | cytosol | 3.2.1.28 | WP_002584878.1 or HMPREF1083_RS23685 or WP_002587560.1 or HMPREF1083_RS09395 | -
Amylomaltase (maltotriose) | Maltose + maltotriose -> D-glucose + Maltotetraose | cytosol | 2.4.1.25 | HMPREF1083_RS14805 or HMPREF1083_RS16825 or HMPREF1083_RS04715 | -
Amylomaltase (maltotetraose) | Maltose + Maltotetraose -> D-glucose + maltopentaose | cytosol | 2.4.1.25 | HMPREF1083_RS04715 or HMPREF1083_RS16825 or HMPREF1083_RS14805 | -
Amylomaltase (maltopentaose) | Maltose + maltopentaose -> D-glucose + Maltohexaose | cytosol | 2.4.1.25 | HMPREF1083_RS04715 or HMPREF1083_RS16825 or HMPREF1083_RS14805 | -
Amylomaltase (maltohexaose) | Maltose + Maltohexaose -> D-glucose + maltoheptaose | cytosol | 2.4.1.25 | HMPREF1083_RS04715 or HMPREF1083_RS16825 or HMPREF1083_RS14805 | -
Maltodextrin glucosidase (maltoheptaose) | H2O + maltoheptaose -> D-glucose + Maltohexaose | cytosol | 3.2.1.1 | WP_002584489.1 or HMPREF1083_RS07245 or HMPREF1083_RS07250 | -
Maltodextrin glucosidase (maltohexaose) | H2O + Maltohexaose -> D-glucose + maltopentaose | cytosol | 3.2.1.1 | WP_002584489.1 or HMPREF1083_RS07245 or HMPREF1083_RS07250 | -
Maltodextrin glucosidase (maltopentaose) | H2O + maltopentaose -> D-glucose + Maltotetraose | cytosol | 3.2.1.1 | HMPREF1083_RS07245 or HMPREF1083_RS07250 or WP_002584489.1 | -
Maltodextrin glucosidase (maltotetraose) | H2O + Maltotetraose -> D-glucose + maltotriose | cytosol | 3.2.1.1 | WP_002584489.1 or HMPREF1083_RS07250 or HMPREF1083_RS07245 | -
Maltodextrin Glucosidase (Maltotriose) | H2O + maltotriose -> D-glucose + Maltose | cytosol | 3.2.1.20 | HMPREF1083_RS07245 or HMPREF1083_RS07250 or WP_002584489.1 | -
Alpha-Glucosidase | H2O + Maltose -> 2 D-glucose | cytosol | 3.2.1.20 | (WP_002584489.1 or HMPREF1083_RS07250 or HMPREF1083_RS07245) or (WP_002586195.1 or WP_002586665.1 or WP_002587529.1 or HMPREF1083_RS23525 or HMPREF1083_RS16400 or HMPREF1083_RS18845 or WP_002587528.1 or HMPREF1083_RS23530) or (HMPREF1083_RS07260 or HMPREF1083_RS07255 or HMPREF1083_RS07265) | -